One subsystem of EMBL GEMs Trabulsiella odontotermitis TbO2 3, a genome-scale metabolic model of Trabulsiella odontotermitis TbO2 3: 8 reactions and 14 genes.
The model file names no subsystems; reactions are grouped by the subsystem or pathway that their identifiers have in BiGG, VMH, KEGG or MetaCyc, so a group may be only a fragment of its pathway.

- FADH2 + O2 + 4-Hydroxyphenylacetate -> FAD + H2O + 3-4-Dihydroxyphenylacetate in the cytosol. 4 hydroxyphenylacetate 3 monooxygenase FADH2 (EC 1.14.14.9), encoded by WP_054178905.1 or WP_054180243.1.
- O2 + 3-4-Dihydroxyphenylacetate -> H+ + 2-Hydroxy-5-carboxymethylmuconate-Semialdehyde in the cytosol. 3 4 dihydroxyphenylacetate 2 3 dioxygenase (EC 1.13.11.15), encoded by WP_038160125.1 or WP_054178238.1.
- H2O + NAD+ + 2-Hydroxy-5-carboxymethylmuconate-Semialdehyde -> 2 H+ + NADH + 5-Carboxymethyl-2-hydroxymuconate in the cytosol. 4 carboxy 2 hydroxymuconate 6 semialdehyde dehydrogenase (EC 1.2.1.60), encoded by WP_054178239.1.
- 5-Carboxymethyl-2-hydroxymuconate -> 5-Carboxy-2-oxohept-3-enedioate in the cytosol. 5 carboxymethyl 2 hydroxymuconate delta isomerase (EC 5.3.3.10), encoded by WP_054178237.1 or WP_054180247.1.
- H+ + 5-Carboxy-2-oxohept-3-enedioate -> CO2 + 2-Hydroxyhepta-2-4-dienedioate in the cytosol. 5 carboxy 2 oxohept 3 enedioate decarboxylation, encoded by WP_054178240.1.
- H2O + 2-Hydroxyhepta-2-4-dienedioate -> 4-Hydroxy-2-ketopimelate in the cytosol. 2hh24dd hydratase, encoded by WP_054178236.1 or WP_054180246.1.
- 4-Hydroxy-2-ketopimelate -> Pyruvate + Succinic semialdehyde in the cytosol. 4h2kpi Lyase (EC 4.1.2.52), encoded by WP_054178235.1 or WP_054180245.1.
- H+ + NADH + O2 + 4-Hydroxyphenylacetate -> H2O + NAD+ + 3-4-Dihydroxyphenylacetate in the cytosol. 4 hydroxyphenylacetate 3 monooxygenase nadh (EC 1.14.14.9), encoded by WP_054178905.1 or WP_054178906.1 or WP_054180242.1 or WP_054180243.1 or (WP_054178905.1 and WP_054178906.1).

Subsystem: 4 hydroxyphenylacetate catabolism